PanModelwithfullOG (Yeast-Species-GEMs, pan): Citrate cycle (TCA cycle) (part 2 of 2)
Organism: Saccharomyces cerevisiae S288C
32 reactions and 114 genes.

- CoA + S(8)-succinyldihydrolipoamide => dihydrolipoamide + succinyl-CoA in the mitochondrion. oxoglutarate dehydrogenase (dihydrolipoamide S-succinyltransferase) (EC 1.2.4.2, 1.8.1.4, 2.3.1.61), encoded by (Metschnikowia_hawaiiensis@Seq_108 and LPD1 [YFL018C] and Metschnikowia_matae_maris@Seq_2022) or (Metschnikowia_hawaiiensis@Seq_108 and LPD1 [YFL018C] and KGD1 [YIL125W]) or (Metschnikowia_hawaiiensis@Seq_108 and LPD1 [YFL018C] and yHMPu5000035018_Candida_canberraensis@Seq_1733) or (Metschnikowia_hawaiiensis@Seq_108 and LPD1 [YFL018C] and yHMPu5000035673_Candida_orba@Seq_5548) or (Metschnikowia_hawaiiensis@Seq_108 and yHMPu5000034631_Martiniozyma_abiesophila@Seq_9182 and Metschnikowia_matae_maris@Seq_2022) or (Metschnikowia_hawaiiensis@Seq_108 and yHMPu5000034631_Martiniozyma_abiesophila@Seq_9182 and KGD1 [YIL125W]) or (Metschnikowia_hawaiiensis@Seq_108 and yHMPu5000034631_Martiniozyma_abiesophila@Seq_9182 and yHMPu5000035018_Candida_canberraensis@Seq_1733) or (Metschnikowia_hawaiiensis@Seq_108 and yHMPu5000034631_Martiniozyma_abiesophila@Seq_9182 and yHMPu5000035673_Candida_orba@Seq_5548) or (Metschnikowia_hawaiiensis@Seq_108 and yHMPu5000034952_Citeromyces_siamensis@Seq_5925 and Metschnikowia_matae_maris@Seq_2022) or (Metschnikowia_hawaiiensis@Seq_108 and yHMPu5000034952_Citeromyces_siamensis@Seq_5925 and KGD1 [YIL125W]) or (Metschnikowia_hawaiiensis@Seq_108 and yHMPu5000034952_Citeromyces_siamensis@Seq_5925 and yHMPu5000035018_Candida_canberraensis@Seq_1733) or (Metschnikowia_hawaiiensis@Seq_108 and yHMPu5000034952_Citeromyces_siamensis@Seq_5925 and yHMPu5000035673_Candida_orba@Seq_5548) or (Metschnikowia_similis@Seq_1976 and LPD1 [YFL018C] and Metschnikowia_matae_maris@Seq_2022) or (Metschnikowia_similis@Seq_1976 and LPD1 [YFL018C] and KGD1 [YIL125W]) or (Metschnikowia_similis@Seq_1976 and LPD1 [YFL018C] and yHMPu5000035018_Candida_canberraensis@Seq_1733) or (Metschnikowia_similis@Seq_1976 and LPD1 [YFL018C] and yHMPu5000035673_Candida_orba@Seq_5548) or (Metschnikowia_similis@Seq_1976 and yHMPu5000034631_Martiniozyma_abiesophila@Seq_9182 and Metschnikowia_matae_maris@Seq_2022) or (Metschnikowia_similis@Seq_1976 and yHMPu5000034631_Martiniozyma_abiesophila@Seq_9182 and KGD1 [YIL125W]) or (Metschnikowia_similis@Seq_1976 and yHMPu5000034631_Martiniozyma_abiesophila@Seq_9182 and yHMPu5000035018_Candida_canberraensis@Seq_1733) or (Metschnikowia_similis@Seq_1976 and yHMPu5000034631_Martiniozyma_abiesophila@Seq_9182 and yHMPu5000035673_Candida_orba@Seq_5548) or (Metschnikowia_similis@Seq_1976 and yHMPu5000034952_Citeromyces_siamensis@Seq_5925 and Metschnikowia_matae_maris@Seq_2022) or (Metschnikowia_similis@Seq_1976 and yHMPu5000034952_Citeromyces_siamensis@Seq_5925 and KGD1 [YIL125W]) or (Metschnikowia_similis@Seq_1976 and yHMPu5000034952_Citeromyces_siamensis@Seq_5925 and yHMPu5000035018_Candida_canberraensis@Seq_1733) or (Metschnikowia_similis@Seq_1976 and yHMPu5000034952_Citeromyces_siamensis@Seq_5925 and yHMPu5000035673_Candida_orba@Seq_5548) or (KGD2 [YDR148C] and LPD1 [YFL018C] and Metschnikowia_matae_maris@Seq_2022) or (KGD2 [YDR148C] and LPD1 [YFL018C] and KGD1 [YIL125W]) or (KGD2 [YDR148C] and LPD1 [YFL018C] and yHMPu5000035018_Candida_canberraensis@Seq_1733) or (KGD2 [YDR148C] and LPD1 [YFL018C] and yHMPu5000035673_Candida_orba@Seq_5548) or (KGD2 [YDR148C] and yHMPu5000034631_Martiniozyma_abiesophila@Seq_9182 and Metschnikowia_matae_maris@Seq_2022) or (KGD2 [YDR148C] and yHMPu5000034631_Martiniozyma_abiesophila@Seq_9182 and KGD1 [YIL125W]) or (KGD2 [YDR148C] and yHMPu5000034631_Martiniozyma_abiesophila@Seq_9182 and yHMPu5000035018_Candida_canberraensis@Seq_1733) or (KGD2 [YDR148C] and yHMPu5000034631_Martiniozyma_abiesophila@Seq_9182 and yHMPu5000035673_Candida_orba@Seq_5548) or (KGD2 [YDR148C] and yHMPu5000034952_Citeromyces_siamensis@Seq_5925 and Metschnikowia_matae_maris@Seq_2022) or (KGD2 [YDR148C] and yHMPu5000034952_Citeromyces_siamensis@Seq_5925 and KGD1 [YIL125W]) or (KGD2 [YDR148C] and yHMPu5000034952_Citeromyces_siamensis@Seq_5925 and yHMPu5000035018_Candida_canberraensis@Seq_1733) or (KGD2 [YDR148C] and yHMPu5000034952_Citeromyces_siamensis@Seq_5925 and yHMPu5000035673_Candida_orba@Seq_5548).
- dihydrolipoamide + NAD => H+ + lipoamide + NADH in the mitochondrion. glycine-cleavage complex (lipoamide) (EC 1.2.4.2, 1.4.4.2, 1.8.1.4, 2.1.2.10, 2.3.1.61), encoded by (Metschnikowia_hawaiiensis@Seq_108 and LPD1 [YFL018C] and Metschnikowia_matae_maris@Seq_2022) or (Metschnikowia_hawaiiensis@Seq_108 and LPD1 [YFL018C] and KGD1 [YIL125W]) or (Metschnikowia_hawaiiensis@Seq_108 and LPD1 [YFL018C] and yHMPu5000035018_Candida_canberraensis@Seq_1733) or (Metschnikowia_hawaiiensis@Seq_108 and LPD1 [YFL018C] and yHMPu5000035673_Candida_orba@Seq_5548) or (Metschnikowia_hawaiiensis@Seq_108 and yHMPu5000034631_Martiniozyma_abiesophila@Seq_9182 and Metschnikowia_matae_maris@Seq_2022) or (Metschnikowia_hawaiiensis@Seq_108 and yHMPu5000034631_Martiniozyma_abiesophila@Seq_9182 and KGD1 [YIL125W]) or (Metschnikowia_hawaiiensis@Seq_108 and yHMPu5000034631_Martiniozyma_abiesophila@Seq_9182 and yHMPu5000035018_Candida_canberraensis@Seq_1733) or (Metschnikowia_hawaiiensis@Seq_108 and yHMPu5000034631_Martiniozyma_abiesophila@Seq_9182 and yHMPu5000035673_Candida_orba@Seq_5548) or (Metschnikowia_hawaiiensis@Seq_108 and yHMPu5000034952_Citeromyces_siamensis@Seq_5925 and Metschnikowia_matae_maris@Seq_2022) or (Metschnikowia_hawaiiensis@Seq_108 and yHMPu5000034952_Citeromyces_siamensis@Seq_5925 and KGD1 [YIL125W]) or (Metschnikowia_hawaiiensis@Seq_108 and yHMPu5000034952_Citeromyces_siamensis@Seq_5925 and yHMPu5000035018_Candida_canberraensis@Seq_1733) or (Metschnikowia_hawaiiensis@Seq_108 and yHMPu5000034952_Citeromyces_siamensis@Seq_5925 and yHMPu5000035673_Candida_orba@Seq_5548) or (Metschnikowia_similis@Seq_1976 and LPD1 [YFL018C] and Metschnikowia_matae_maris@Seq_2022) or (Metschnikowia_similis@Seq_1976 and LPD1 [YFL018C] and KGD1 [YIL125W]) or (Metschnikowia_similis@Seq_1976 and LPD1 [YFL018C] and yHMPu5000035018_Candida_canberraensis@Seq_1733) or (Metschnikowia_similis@Seq_1976 and LPD1 [YFL018C] and yHMPu5000035673_Candida_orba@Seq_5548) or (Metschnikowia_similis@Seq_1976 and yHMPu5000034631_Martiniozyma_abiesophila@Seq_9182 and Metschnikowia_matae_maris@Seq_2022) or (Metschnikowia_similis@Seq_1976 and yHMPu5000034631_Martiniozyma_abiesophila@Seq_9182 and KGD1 [YIL125W]) or (Metschnikowia_similis@Seq_1976 and yHMPu5000034631_Martiniozyma_abiesophila@Seq_9182 and yHMPu5000035018_Candida_canberraensis@Seq_1733) or (Metschnikowia_similis@Seq_1976 and yHMPu5000034631_Martiniozyma_abiesophila@Seq_9182 and yHMPu5000035673_Candida_orba@Seq_5548) or (Metschnikowia_similis@Seq_1976 and yHMPu5000034952_Citeromyces_siamensis@Seq_5925 and Metschnikowia_matae_maris@Seq_2022) or (Metschnikowia_similis@Seq_1976 and yHMPu5000034952_Citeromyces_siamensis@Seq_5925 and KGD1 [YIL125W]) or (Metschnikowia_similis@Seq_1976 and yHMPu5000034952_Citeromyces_siamensis@Seq_5925 and yHMPu5000035018_Candida_canberraensis@Seq_1733) or (Metschnikowia_similis@Seq_1976 and yHMPu5000034952_Citeromyces_siamensis@Seq_5925 and yHMPu5000035673_Candida_orba@Seq_5548) or (GCV3 [YAL044C] and GCV1 [YDR019C] and LPD1 [YFL018C] and Hanseniaspora_vinae@Seq_2950) or (GCV3 [YAL044C] and GCV1 [YDR019C] and LPD1 [YFL018C] and Lachancea_waltii@Seq_272) or (GCV3 [YAL044C] and GCV1 [YDR019C] and LPD1 [YFL018C] and GCV2 [YMR189W]) or (GCV3 [YAL044C] and GCV1 [YDR019C] and LPD1 [YFL018C] and yHAB155_Kazachstania_spencerorum@Seq_3771) or (GCV3 [YAL044C] and GCV1 [YDR019C] and yHMPu5000034631_Martiniozyma_abiesophila@Seq_9182 and Hanseniaspora_vinae@Seq_2950) or (GCV3 [YAL044C] and GCV1 [YDR019C] and yHMPu5000034631_Martiniozyma_abiesophila@Seq_9182 and Lachancea_waltii@Seq_272) or (GCV3 [YAL044C] and GCV1 [YDR019C] and yHMPu5000034631_Martiniozyma_abiesophila@Seq_9182 and GCV2 [YMR189W]) or (GCV3 [YAL044C] and GCV1 [YDR019C] and yHMPu5000034631_Martiniozyma_abiesophila@Seq_9182 and yHAB155_Kazachstania_spencerorum@Seq_3771) or (GCV3 [YAL044C] and GCV1 [YDR019C] and yHMPu5000034952_Citeromyces_siamensis@Seq_5925 and Hanseniaspora_vinae@Seq_2950) or (GCV3 [YAL044C] and GCV1 [YDR019C] and yHMPu5000034952_Citeromyces_siamensis@Seq_5925 and Lachancea_waltii@Seq_272) or (GCV3 [YAL044C] and GCV1 [YDR019C] and yHMPu5000034952_Citeromyces_siamensis@Seq_5925 and GCV2 [YMR189W]) or (GCV3 [YAL044C] and GCV1 [YDR019C] and yHMPu5000034952_Citeromyces_siamensis@Seq_5925 and yHAB155_Kazachstania_spencerorum@Seq_3771) or (KGD2 [YDR148C] and LPD1 [YFL018C] and Metschnikowia_matae_maris@Seq_2022) or (KGD2 [YDR148C] and LPD1 [YFL018C] and KGD1 [YIL125W]) or (KGD2 [YDR148C] and LPD1 [YFL018C] and yHMPu5000035018_Candida_canberraensis@Seq_1733) or (KGD2 [YDR148C] and LPD1 [YFL018C] and yHMPu5000035673_Candida_orba@Seq_5548) or (KGD2 [YDR148C] and yHMPu5000034631_Martiniozyma_abiesophila@Seq_9182 and Metschnikowia_matae_maris@Seq_2022) or (KGD2 [YDR148C] and yHMPu5000034631_Martiniozyma_abiesophila@Seq_9182 and KGD1 [YIL125W]) or (KGD2 [YDR148C] and yHMPu5000034631_Martiniozyma_abiesophila@Seq_9182 and yHMPu5000035018_Candida_canberraensis@Seq_1733) or (KGD2 [YDR148C] and yHMPu5000034631_Martiniozyma_abiesophila@Seq_9182 and yHMPu5000035673_Candida_orba@Seq_5548) or (KGD2 [YDR148C] and yHMPu5000034952_Citeromyces_siamensis@Seq_5925 and Metschnikowia_matae_maris@Seq_2022) or (KGD2 [YDR148C] and yHMPu5000034952_Citeromyces_siamensis@Seq_5925 and KGD1 [YIL125W]) or (KGD2 [YDR148C] and yHMPu5000034952_Citeromyces_siamensis@Seq_5925 and yHMPu5000035018_Candida_canberraensis@Seq_1733) or (KGD2 [YDR148C] and yHMPu5000034952_Citeromyces_siamensis@Seq_5925 and yHMPu5000035673_Candida_orba@Seq_5548).
- H+ + L-glycine + lipoamide => CO2 + S(8)-aminomethyldihydrolipoamide in the mitochondrion. glycine-cleavage complex (lipoamide) (EC 1.4.4.2, 1.8.1.4, 2.1.2.10), encoded by (GCV3 [YAL044C] and GCV1 [YDR019C] and LPD1 [YFL018C] and Hanseniaspora_vinae@Seq_2950) or (GCV3 [YAL044C] and GCV1 [YDR019C] and LPD1 [YFL018C] and Lachancea_waltii@Seq_272) or (GCV3 [YAL044C] and GCV1 [YDR019C] and LPD1 [YFL018C] and GCV2 [YMR189W]) or (GCV3 [YAL044C] and GCV1 [YDR019C] and LPD1 [YFL018C] and yHAB155_Kazachstania_spencerorum@Seq_3771) or (GCV3 [YAL044C] and GCV1 [YDR019C] and yHMPu5000034631_Martiniozyma_abiesophila@Seq_9182 and Hanseniaspora_vinae@Seq_2950) or (GCV3 [YAL044C] and GCV1 [YDR019C] and yHMPu5000034631_Martiniozyma_abiesophila@Seq_9182 and Lachancea_waltii@Seq_272) or (GCV3 [YAL044C] and GCV1 [YDR019C] and yHMPu5000034631_Martiniozyma_abiesophila@Seq_9182 and GCV2 [YMR189W]) or (GCV3 [YAL044C] and GCV1 [YDR019C] and yHMPu5000034631_Martiniozyma_abiesophila@Seq_9182 and yHAB155_Kazachstania_spencerorum@Seq_3771) or (GCV3 [YAL044C] and GCV1 [YDR019C] and yHMPu5000034952_Citeromyces_siamensis@Seq_5925 and Hanseniaspora_vinae@Seq_2950) or (GCV3 [YAL044C] and GCV1 [YDR019C] and yHMPu5000034952_Citeromyces_siamensis@Seq_5925 and Lachancea_waltii@Seq_272) or (GCV3 [YAL044C] and GCV1 [YDR019C] and yHMPu5000034952_Citeromyces_siamensis@Seq_5925 and GCV2 [YMR189W]) or (GCV3 [YAL044C] and GCV1 [YDR019C] and yHMPu5000034952_Citeromyces_siamensis@Seq_5925 and yHAB155_Kazachstania_spencerorum@Seq_3771).
- S(8)-aminomethyldihydrolipoamide + THF => 5,10-methylenetetrahydrofolate + ammonium + dihydrolipoamide in the mitochondrion. glycine-cleavage system (lipoamide) (EC 1.4.4.2, 1.8.1.4, 2.1.2.10), encoded by (GCV3 [YAL044C] and GCV1 [YDR019C] and LPD1 [YFL018C] and Hanseniaspora_vinae@Seq_2950) or (GCV3 [YAL044C] and GCV1 [YDR019C] and LPD1 [YFL018C] and Lachancea_waltii@Seq_272) or (GCV3 [YAL044C] and GCV1 [YDR019C] and LPD1 [YFL018C] and GCV2 [YMR189W]) or (GCV3 [YAL044C] and GCV1 [YDR019C] and LPD1 [YFL018C] and yHAB155_Kazachstania_spencerorum@Seq_3771) or (GCV3 [YAL044C] and GCV1 [YDR019C] and yHMPu5000034631_Martiniozyma_abiesophila@Seq_9182 and Hanseniaspora_vinae@Seq_2950) or (GCV3 [YAL044C] and GCV1 [YDR019C] and yHMPu5000034631_Martiniozyma_abiesophila@Seq_9182 and Lachancea_waltii@Seq_272) or (GCV3 [YAL044C] and GCV1 [YDR019C] and yHMPu5000034631_Martiniozyma_abiesophila@Seq_9182 and GCV2 [YMR189W]) or (GCV3 [YAL044C] and GCV1 [YDR019C] and yHMPu5000034631_Martiniozyma_abiesophila@Seq_9182 and yHAB155_Kazachstania_spencerorum@Seq_3771) or (GCV3 [YAL044C] and GCV1 [YDR019C] and yHMPu5000034952_Citeromyces_siamensis@Seq_5925 and Hanseniaspora_vinae@Seq_2950) or (GCV3 [YAL044C] and GCV1 [YDR019C] and yHMPu5000034952_Citeromyces_siamensis@Seq_5925 and Lachancea_waltii@Seq_272) or (GCV3 [YAL044C] and GCV1 [YDR019C] and yHMPu5000034952_Citeromyces_siamensis@Seq_5925 and GCV2 [YMR189W]) or (GCV3 [YAL044C] and GCV1 [YDR019C] and yHMPu5000034952_Citeromyces_siamensis@Seq_5925 and yHAB155_Kazachstania_spencerorum@Seq_3771).
- ADP + phosphate + succinyl-CoA => ATP + CoA + succinate in the mitochondrion. succinate-CoA ligase (ADP-forming) (EC 6.2.1.5), encoded by (Metschnikowia_drakensbergensis@Seq_4941 and LSC1 [YOR142W]) or (Metschnikowia_drakensbergensis@Seq_4941 and yHMPu5000035335_Candida_blattae@Seq_770) or (LSC2 [YGR244C] and LSC1 [YOR142W]) or (LSC2 [YGR244C] and yHMPu5000035335_Candida_blattae@Seq_770) or (yHAB159_Kazachstania_solicola@Seq_3231 and LSC1 [YOR142W]) or (yHAB159_Kazachstania_solicola@Seq_3231 and yHMPu5000035335_Candida_blattae@Seq_770).
- succinate + ubiquinone-6 <=> fumarate + ubiquinol-6 in the mitochondrion. succinate dehydrogenase (ubiquinone-6) (EC 1.3.5.1), encoded by (SDH4 [YDR178W] and Spathaspora_hagerdaliae@Seq_3169 and SDH3 [YKL141W] and Naumovozyma_dairenensis@Seq_2527) or (SDH4 [YDR178W] and Spathaspora_hagerdaliae@Seq_3169 and SDH3 [YKL141W] and SDH2 [YLL041C]) or (SDH4 [YDR178W] and Spathaspora_hagerdaliae@Seq_3169 and SDH3 [YKL141W] and yHMPu5000034631_Martiniozyma_abiesophila@Seq_10232) or (SDH4 [YDR178W] and Spathaspora_hagerdaliae@Seq_3169 and SDH3 [YKL141W] and yHMPu5000034952_Citeromyces_siamensis@Seq_12034) or (SDH4 [YDR178W] and Spathaspora_hagerdaliae@Seq_3169 and SDH3 [YKL141W] and yHMPu5000035662_Meyerozyma_caribbica@Seq_4356) or (SDH4 [YDR178W] and SDH1 [YKL148C] and SDH3 [YKL141W] and Naumovozyma_dairenensis@Seq_2527) or (SDH4 [YDR178W] and SDH1 [YKL148C] and SDH3 [YKL141W] and SDH2 [YLL041C]) or (SDH4 [YDR178W] and SDH1 [YKL148C] and SDH3 [YKL141W] and yHMPu5000034631_Martiniozyma_abiesophila@Seq_10232) or (SDH4 [YDR178W] and SDH1 [YKL148C] and SDH3 [YKL141W] and yHMPu5000034952_Citeromyces_siamensis@Seq_12034) or (SDH4 [YDR178W] and SDH1 [YKL148C] and SDH3 [YKL141W] and yHMPu5000035662_Meyerozyma_caribbica@Seq_4356) or (SDH4 [YDR178W] and yHMPu5000034950_Citeromyces_hawaiiensis@Seq_2627 and SDH3 [YKL141W] and Naumovozyma_dairenensis@Seq_2527) or (SDH4 [YDR178W] and yHMPu5000034950_Citeromyces_hawaiiensis@Seq_2627 and SDH3 [YKL141W] and SDH2 [YLL041C]) or (SDH4 [YDR178W] and yHMPu5000034950_Citeromyces_hawaiiensis@Seq_2627 and SDH3 [YKL141W] and yHMPu5000034631_Martiniozyma_abiesophila@Seq_10232) or (SDH4 [YDR178W] and yHMPu5000034950_Citeromyces_hawaiiensis@Seq_2627 and SDH3 [YKL141W] and yHMPu5000034952_Citeromyces_siamensis@Seq_12034) or (SDH4 [YDR178W] and yHMPu5000034950_Citeromyces_hawaiiensis@Seq_2627 and SDH3 [YKL141W] and yHMPu5000035662_Meyerozyma_caribbica@Seq_4356) or (SDH4 [YDR178W] and yHMPu5000034952_Citeromyces_siamensis@Seq_1636 and SDH3 [YKL141W] and Naumovozyma_dairenensis@Seq_2527) or (SDH4 [YDR178W] and yHMPu5000034952_Citeromyces_siamensis@Seq_1636 and SDH3 [YKL141W] and SDH2 [YLL041C]) or (SDH4 [YDR178W] and yHMPu5000034952_Citeromyces_siamensis@Seq_1636 and SDH3 [YKL141W] and yHMPu5000034631_Martiniozyma_abiesophila@Seq_10232) or (SDH4 [YDR178W] and yHMPu5000034952_Citeromyces_siamensis@Seq_1636 and SDH3 [YKL141W] and yHMPu5000034952_Citeromyces_siamensis@Seq_12034) or (SDH4 [YDR178W] and yHMPu5000034952_Citeromyces_siamensis@Seq_1636 and SDH3 [YKL141W] and yHMPu5000035662_Meyerozyma_caribbica@Seq_4356) or (SDH4 [YDR178W] and yHMPu5000035031_Candida_kruisii@Seq_5500 and SDH3 [YKL141W] and Naumovozyma_dairenensis@Seq_2527) or (SDH4 [YDR178W] and yHMPu5000035031_Candida_kruisii@Seq_5500 and SDH3 [YKL141W] and SDH2 [YLL041C]) or (SDH4 [YDR178W] and yHMPu5000035031_Candida_kruisii@Seq_5500 and SDH3 [YKL141W] and yHMPu5000034631_Martiniozyma_abiesophila@Seq_10232) or (SDH4 [YDR178W] and yHMPu5000035031_Candida_kruisii@Seq_5500 and SDH3 [YKL141W] and yHMPu5000034952_Citeromyces_siamensis@Seq_12034) or (SDH4 [YDR178W] and yHMPu5000035031_Candida_kruisii@Seq_5500 and SDH3 [YKL141W] and yHMPu5000035662_Meyerozyma_caribbica@Seq_4356) or (SDH4 [YDR178W] and yHMPu5000035041_Ambrosiozyma_pseudovanderkliftii@Seq_4070 and SDH3 [YKL141W] and Naumovozyma_dairenensis@Seq_2527) or (SDH4 [YDR178W] and yHMPu5000035041_Ambrosiozyma_pseudovanderkliftii@Seq_4070 and SDH3 [YKL141W] and SDH2 [YLL041C]) or (SDH4 [YDR178W] and yHMPu5000035041_Ambrosiozyma_pseudovanderkliftii@Seq_4070 and SDH3 [YKL141W] and yHMPu5000034631_Martiniozyma_abiesophila@Seq_10232) or (SDH4 [YDR178W] and yHMPu5000035041_Ambrosiozyma_pseudovanderkliftii@Seq_4070 and SDH3 [YKL141W] and yHMPu5000034952_Citeromyces_siamensis@Seq_12034) or (SDH4 [YDR178W] and yHMPu5000035041_Ambrosiozyma_pseudovanderkliftii@Seq_4070 and SDH3 [YKL141W] and yHMPu5000035662_Meyerozyma_caribbica@Seq_4356) or (SDH4 [YDR178W] and yHMPu5000035041_Ambrosiozyma_pseudovanderkliftii@Seq_954 and SDH3 [YKL141W] and Naumovozyma_dairenensis@Seq_2527) or (SDH4 [YDR178W] and yHMPu5000035041_Ambrosiozyma_pseudovanderkliftii@Seq_954 and SDH3 [YKL141W] and SDH2 [YLL041C]) or (SDH4 [YDR178W] and yHMPu5000035041_Ambrosiozyma_pseudovanderkliftii@Seq_954 and SDH3 [YKL141W] and yHMPu5000034631_Martiniozyma_abiesophila@Seq_10232) or (SDH4 [YDR178W] and yHMPu5000035041_Ambrosiozyma_pseudovanderkliftii@Seq_954 and SDH3 [YKL141W] and yHMPu5000034952_Citeromyces_siamensis@Seq_12034) or (SDH4 [YDR178W] and yHMPu5000035041_Ambrosiozyma_pseudovanderkliftii@Seq_954 and SDH3 [YKL141W] and yHMPu5000035662_Meyerozyma_caribbica@Seq_4356).
- fumarate + H2O <=> (S)-malate in the mitochondrion. fumarase (EC 4.2.1.2), encoded by Metschnikowia_lockheadii@Seq_1491 or FUM1 [YPL262W] or yHAB155_Kazachstania_spencerorum@Seq_3898 or yHMPu5000034950_Citeromyces_hawaiiensis@Seq_4031 or yHMPu5000034952_Citeromyces_siamensis@Seq_5495 or yHMPu5000041840_Candida_wancherniae@Seq_4817.
- (S)-malate + NAD <=> H+ + NADH + oxaloacetate in the mitochondrion. malate dehydrogenase (EC 1.1.1.37), encoded by MDH1 [YKL085W] or yHAB159_Kazachstania_solicola@Seq_2205.
- H2O + oxaloacetate + propionyl-CoA => 2-methylcitrate + CoA + H+ in the mitochondrion. 2-methylcitrate synthase (EC 2.3.3.1), encoded by CIT3 [YPR001W].
- isocitrate + NADP(+) => 2-oxoglutarate + CO2 + NADPH in the mitochondrion. isocitrate dehydrogenase (EC 1.1.1.42), encoded by Ambrosiozyma_monospora@Seq_854 or Metschnikowia_hawaiiensis@Seq_4300 or IDP1 [YDL066W] or yHAB166_Kazachstania_yakushimaensis@Seq_2657 or yHMPu5000034950_Citeromyces_hawaiiensis@Seq_2199 or yHMPu5000034952_Citeromyces_siamensis@Seq_1236 or yHMPu5000034952_Citeromyces_siamensis@Seq_2900 or yHMPu5000034952_Citeromyces_siamensis@Seq_6725 or yHMPu5000034973_Danielozyma_ontarioensis@Seq_3904 or yHMPu5000034973_Danielozyma_ontarioensis@Seq_662 or yHMPu5000035335_Candida_blattae@Seq_995.
- 5,10-methenyl-THF + H2O => 5-formyltetrahydrofolic acid + H+ in the mitochondrion. tetrahydrofolate aminomethyltransferase (EC 1.4.4.2, 1.8.1.4, 2.1.2.10), encoded by (GCV3 [YAL044C] and GCV1 [YDR019C] and LPD1 [YFL018C] and Hanseniaspora_vinae@Seq_2950) or (GCV3 [YAL044C] and GCV1 [YDR019C] and LPD1 [YFL018C] and Lachancea_waltii@Seq_272) or (GCV3 [YAL044C] and GCV1 [YDR019C] and LPD1 [YFL018C] and GCV2 [YMR189W]) or (GCV3 [YAL044C] and GCV1 [YDR019C] and LPD1 [YFL018C] and yHAB155_Kazachstania_spencerorum@Seq_3771) or (GCV3 [YAL044C] and GCV1 [YDR019C] and yHMPu5000034631_Martiniozyma_abiesophila@Seq_9182 and Hanseniaspora_vinae@Seq_2950) or (GCV3 [YAL044C] and GCV1 [YDR019C] and yHMPu5000034631_Martiniozyma_abiesophila@Seq_9182 and Lachancea_waltii@Seq_272) or (GCV3 [YAL044C] and GCV1 [YDR019C] and yHMPu5000034631_Martiniozyma_abiesophila@Seq_9182 and GCV2 [YMR189W]) or (GCV3 [YAL044C] and GCV1 [YDR019C] and yHMPu5000034631_Martiniozyma_abiesophila@Seq_9182 and yHAB155_Kazachstania_spencerorum@Seq_3771) or (GCV3 [YAL044C] and GCV1 [YDR019C] and yHMPu5000034952_Citeromyces_siamensis@Seq_5925 and Hanseniaspora_vinae@Seq_2950) or (GCV3 [YAL044C] and GCV1 [YDR019C] and yHMPu5000034952_Citeromyces_siamensis@Seq_5925 and Lachancea_waltii@Seq_272) or (GCV3 [YAL044C] and GCV1 [YDR019C] and yHMPu5000034952_Citeromyces_siamensis@Seq_5925 and GCV2 [YMR189W]) or (GCV3 [YAL044C] and GCV1 [YDR019C] and yHMPu5000034952_Citeromyces_siamensis@Seq_5925 and yHAB155_Kazachstania_spencerorum@Seq_3771).
- H+ + L-glycine + lipoylprotein => CO2 + S(8)-aminomethyldihydrolipoylprotein in the mitochondrion. glycine-cleavage complex (lipoylprotein) (EC 1.4.4.2, 1.8.1.4, 2.1.2.10), encoded by (GCV3 [YAL044C] and GCV1 [YDR019C] and LPD1 [YFL018C] and Hanseniaspora_vinae@Seq_2950) or (GCV3 [YAL044C] and GCV1 [YDR019C] and LPD1 [YFL018C] and Lachancea_waltii@Seq_272) or (GCV3 [YAL044C] and GCV1 [YDR019C] and LPD1 [YFL018C] and GCV2 [YMR189W]) or (GCV3 [YAL044C] and GCV1 [YDR019C] and LPD1 [YFL018C] and yHAB155_Kazachstania_spencerorum@Seq_3771) or (GCV3 [YAL044C] and GCV1 [YDR019C] and yHMPu5000034631_Martiniozyma_abiesophila@Seq_9182 and Hanseniaspora_vinae@Seq_2950) or (GCV3 [YAL044C] and GCV1 [YDR019C] and yHMPu5000034631_Martiniozyma_abiesophila@Seq_9182 and Lachancea_waltii@Seq_272) or (GCV3 [YAL044C] and GCV1 [YDR019C] and yHMPu5000034631_Martiniozyma_abiesophila@Seq_9182 and GCV2 [YMR189W]) or (GCV3 [YAL044C] and GCV1 [YDR019C] and yHMPu5000034631_Martiniozyma_abiesophila@Seq_9182 and yHAB155_Kazachstania_spencerorum@Seq_3771) or (GCV3 [YAL044C] and GCV1 [YDR019C] and yHMPu5000034952_Citeromyces_siamensis@Seq_5925 and Hanseniaspora_vinae@Seq_2950) or (GCV3 [YAL044C] and GCV1 [YDR019C] and yHMPu5000034952_Citeromyces_siamensis@Seq_5925 and Lachancea_waltii@Seq_272) or (GCV3 [YAL044C] and GCV1 [YDR019C] and yHMPu5000034952_Citeromyces_siamensis@Seq_5925 and GCV2 [YMR189W]) or (GCV3 [YAL044C] and GCV1 [YDR019C] and yHMPu5000034952_Citeromyces_siamensis@Seq_5925 and yHAB155_Kazachstania_spencerorum@Seq_3771).
- S(8)-aminomethyldihydrolipoylprotein + THF => 5,10-methylenetetrahydrofolate + ammonium + dihydrolipoylprotein in the mitochondrion. glycine-cleavage complex (lipoylprotein) (EC 1.4.4.2, 1.8.1.4, 2.1.2.10), encoded by (GCV3 [YAL044C] and GCV1 [YDR019C] and LPD1 [YFL018C] and Hanseniaspora_vinae@Seq_2950) or (GCV3 [YAL044C] and GCV1 [YDR019C] and LPD1 [YFL018C] and Lachancea_waltii@Seq_272) or (GCV3 [YAL044C] and GCV1 [YDR019C] and LPD1 [YFL018C] and GCV2 [YMR189W]) or (GCV3 [YAL044C] and GCV1 [YDR019C] and LPD1 [YFL018C] and yHAB155_Kazachstania_spencerorum@Seq_3771) or (GCV3 [YAL044C] and GCV1 [YDR019C] and yHMPu5000034631_Martiniozyma_abiesophila@Seq_9182 and Hanseniaspora_vinae@Seq_2950) or (GCV3 [YAL044C] and GCV1 [YDR019C] and yHMPu5000034631_Martiniozyma_abiesophila@Seq_9182 and Lachancea_waltii@Seq_272) or (GCV3 [YAL044C] and GCV1 [YDR019C] and yHMPu5000034631_Martiniozyma_abiesophila@Seq_9182 and GCV2 [YMR189W]) or (GCV3 [YAL044C] and GCV1 [YDR019C] and yHMPu5000034631_Martiniozyma_abiesophila@Seq_9182 and yHAB155_Kazachstania_spencerorum@Seq_3771) or (GCV3 [YAL044C] and GCV1 [YDR019C] and yHMPu5000034952_Citeromyces_siamensis@Seq_5925 and Hanseniaspora_vinae@Seq_2950) or (GCV3 [YAL044C] and GCV1 [YDR019C] and yHMPu5000034952_Citeromyces_siamensis@Seq_5925 and Lachancea_waltii@Seq_272) or (GCV3 [YAL044C] and GCV1 [YDR019C] and yHMPu5000034952_Citeromyces_siamensis@Seq_5925 and GCV2 [YMR189W]) or (GCV3 [YAL044C] and GCV1 [YDR019C] and yHMPu5000034952_Citeromyces_siamensis@Seq_5925 and yHAB155_Kazachstania_spencerorum@Seq_3771).
- dihydrolipoylprotein + NAD => H+ + lipoylprotein + NADH in the mitochondrion. glycine-cleavage complex (lipoylprotein) (EC 1.4.4.2, 1.8.1.4, 2.1.2.10), encoded by (GCV3 [YAL044C] and GCV1 [YDR019C] and LPD1 [YFL018C] and Hanseniaspora_vinae@Seq_2950) or (GCV3 [YAL044C] and GCV1 [YDR019C] and LPD1 [YFL018C] and Lachancea_waltii@Seq_272) or (GCV3 [YAL044C] and GCV1 [YDR019C] and LPD1 [YFL018C] and GCV2 [YMR189W]) or (GCV3 [YAL044C] and GCV1 [YDR019C] and LPD1 [YFL018C] and yHAB155_Kazachstania_spencerorum@Seq_3771) or (GCV3 [YAL044C] and GCV1 [YDR019C] and yHMPu5000034631_Martiniozyma_abiesophila@Seq_9182 and Hanseniaspora_vinae@Seq_2950) or (GCV3 [YAL044C] and GCV1 [YDR019C] and yHMPu5000034631_Martiniozyma_abiesophila@Seq_9182 and Lachancea_waltii@Seq_272) or (GCV3 [YAL044C] and GCV1 [YDR019C] and yHMPu5000034631_Martiniozyma_abiesophila@Seq_9182 and GCV2 [YMR189W]) or (GCV3 [YAL044C] and GCV1 [YDR019C] and yHMPu5000034631_Martiniozyma_abiesophila@Seq_9182 and yHAB155_Kazachstania_spencerorum@Seq_3771) or (GCV3 [YAL044C] and GCV1 [YDR019C] and yHMPu5000034952_Citeromyces_siamensis@Seq_5925 and Hanseniaspora_vinae@Seq_2950) or (GCV3 [YAL044C] and GCV1 [YDR019C] and yHMPu5000034952_Citeromyces_siamensis@Seq_5925 and Lachancea_waltii@Seq_272) or (GCV3 [YAL044C] and GCV1 [YDR019C] and yHMPu5000034952_Citeromyces_siamensis@Seq_5925 and GCV2 [YMR189W]) or (GCV3 [YAL044C] and GCV1 [YDR019C] and yHMPu5000034952_Citeromyces_siamensis@Seq_5925 and yHAB155_Kazachstania_spencerorum@Seq_3771).